superpathway of plastoquinol biosynthesis

Organism: Phaseolus vulgaris
Source: CommonbeanCyc enzyme list, placed on PMN pathways by enzyme name (computationally predicted pathway/genome database)

Steps:
[4-hydroxyphenylpyruvate biosynthesis]
1. L-tyrosine + 2-oxoglutarate <=> 3-(4-hydroxyphenyl)pyruvate + L-glutamate (EC 2.6.1.1, 2.6.1.57, 2.6.1.5, 2.6.1.27; TYROSINE-AMINOTRANSFERASE-RXN)
   enzyme: tyrosine aminotransferase, encoded by Phvul.002G059200, Phvul.005G173300, Phvul.004G126400, Phvul.011G157500, Phvul.005G101300
[nonaprenyl diphosphate biosynthesis I]
2. geranyl diphosphate + 7 3-methylbut-3-en-1-yl diphosphate => all-trans-nonaprenyl diphosphate + 7 diphosphate (EC 2.5.1.84; TRANS-OCTAPRENYLTRANSTRANSFERASE-RXN)
   enzyme: solanesyl diphosphate synthase, encoded by Phvul.002G108500, Phvul.005G064200
[plastoquinol-9 biosynthesis I]
3. 3-(4-hydroxyphenyl)pyruvate + dioxygen => CO2 + homogentisate (EC 1.13.11.27; 4-HYDROXYPHENYLPYRUVATE-DIOXYGENASE-RXN)
   enzyme: 4-hydroxyphenylpyruvate dioxygenase, encoded by Phvul.008G194300
4. all-trans-nonaprenyl diphosphate + homogentisate + H+ => 2-methyl-6-all-trans-nonaprenyl-1,4-benzoquinol + CO2 + diphosphate (EC 2.5.1.117; RXN-2761)
   enzyme: homogentisate solanyltransferase, encoded by Phvul.007G263566, Phvul.007G263632, Phvul.007G262800, Phvul.007G263400, Phvul.001G200100
5. S-adenosyl-L-methionine + 2-methyl-6-all-trans-nonaprenyl-1,4-benzoquinol => plastoquinol-9 + S-adenosyl-L-homocysteine + H+ (EC 2.1.1.295; RXN-2762)
   enzyme: 2-methyl-6-solanyl-1,4-benzoquinone methyltransferase, encoded by Phvul.007G279000, Phvul.007G175500, Phvul.008G009300

Genes (16): Phvul.002G059200, Phvul.005G173300, Phvul.004G126400, Phvul.011G157500, Phvul.005G101300, Phvul.002G108500, Phvul.005G064200, Phvul.008G194300, Phvul.007G263566, Phvul.007G263632, Phvul.007G262800, Phvul.007G263400, Phvul.001G200100, Phvul.007G279000, Phvul.007G175500, Phvul.008G009300

Identifier: PWY-5864
Synonyms: superpathway of plastoquinone biosynthesis
Pathway class: Plastoquinol Biosynthesis
Sub-pathways: 4-hydroxyphenylpyruvate biosynthesis; nonaprenyl diphosphate biosynthesis I; plastoquinol-9 biosynthesis I
Linked pathways: L-tyrosine -> L-tyrosine Biosynthesis; geranyl diphosphate -> geranyl diphosphate biosynthesis; (2E,6E)-farnesyl diphosphate -> trans, trans-farnesyl diphosphate biosynthesis; chorismate -> chorismate biosynthesis I
Evidence in the reference record: computational

Summary (from the reference record of this pathway):
Plastoquinone, like ubiquinone, is a benzoquinone electron carrier. Plastoquinone is a member of the photosynthetic electron transport chain and is also a cofactor involved in the desaturation of phytoene in the synthesis of carotenoid, a photosynthetic pigment. It is found in higher plants, cyanobacteria and red, brown and green algae. Plastoquinone was isolated originally in in 1946 from alfalfa, but wasn't identified at the time. It was rediscovered in 1959 and its structure described in the same year (see [PMID 7022156]). The committed step in plastoquinone biosynthesis is condensation of homogentisate (providing the aromatic head) and solanesyl pyrophosphate (providing the hydrophobic prenyl tail). An analogous reaction is found in the pathway for vitamin E biosynthesis. There is some indication that the pathway for plastoquinone biosynthesis in cyanobacteria may be different than that of plants. Inactivation of the cyanobacterial 4-hydroxyphenylpyruvate dioxygenase, which catalyzes the conversion of p-hydroxyphenylpyruvate to homogentisate, while abolishing tocopherol biosynthesis, had no effect on the synthesis of plastoquinone [PMID 12123828]. This finding suggests that plastoquinone may be synthesized in cyanobacteria by a different pathway. However, such an alternative pathway has not been described.
